Pathway: Histidine metabolism - Patiria miniata (bat star)
KEGG pathway pmin00340
Organism: Patiria miniata (bat star) (Eukaryotes > Animals > other Deuterostomes > Echinoderms)
Projected from a reference pathway through KEGG orthologs, so not all of it need apply to this organism.
Only part of this genome's gene assignments is listed here.
Class: Metabolism > Amino acid metabolism

Reactions:
Urocanate => 4-Imidazolone-5-propanoate. 4-Imidazolone-5-propanoate <=> Urocanate + H2O (R02914, EC 4.2.1.49). Catalysed by urocanate hydratase: uroc1 (119738769).
Imidazole-4-acetaldehyde => Imidazole-4-acetate. Imidazole-4-acetaldehyde + NAD+ + H2O <=> Imidazole-4-acetate + NADH + H+ (R04065, EC 1.2.1.3). Catalysed by aldehyde dehydrogenase family 9 member A1: 119720729.
Carnosine => beta-Alanyl-N(pi)-methyl-L-histidine. S-Adenosyl-L-methionine + Carnosine <=> S-Adenosyl-L-homocysteine + beta-Alanyl-N(pi)-methyl-L-histidine (R02144, EC 2.1.1.22). Catalysed by carnosine N-methyltransferase: carnmt1 (119729582).
